Organism: Raineya orbicola. Proteins placed by automatic annotation (unreviewed entries).

Sub-pathway: XMP from IMP
Step 1 of 1: IMP dehydrogenase (EC 1.1.1.205). Genes: guaB (Rain11_2125, A0A2N3IAJ2)
  IMP + NAD(+) + H2O = XMP + NADH + H(+) [RHEA:11708]

Pathway: XMP biosynthesis via de novo pathway (purine metabolism) in Raineya orbicola.
